Malonyl-CoA biosynthesis in Streptomyces dioscori

Class: Lipid metabolism. Proteins placed by automatic annotation (unreviewed entries).

Sub-pathway: malonyl-CoA from acetyl-CoA
Step 1 of 1: acetyl-CoA carboxytransferase (EC 2.1.3.15). Genes: C6Y14_22485 (A0A2P8Q4M1)
  N(6)-carboxybiotinyl-L-lysyl-[protein] + acetyl-CoA = N(6)-biotinyl-L-lysyl-[protein] + malonyl-CoA [RHEA:54728]
